Bacterial chemotaxis - Caldicellulosiruptor hydrothermalis
KEGG pathway chd02030
Organism: Caldicellulosiruptor hydrothermalis (Prokaryotes > Bacteria > other Bacillota > Caldicellulosiruptor)
Projected from a reference pathway through KEGG orthologs, so not all of it need apply to this organism.
Class: Cellular Processes > Cell motility

Chemotaxis is the process by which cells sense chemical gradients in their environment and then move towards more favorable conditions. In chemotaxis, events at the receptors control autophosphorylation of the CheA histidine kinase, and the phosphohistidine is the substrate for the response regulator CheY, which catalyzes the transfer of the phosphoryl group to a conserved aspartate. The resulting CheY-P can interact with the switch mechanism in the motor. This interaction causes a change in behavior, such as in direction or speed of rotation of flagella.

## Interactions and regulation (reference wiring, genes placed by orthology)
- Calhy_0607 [cheA]/Calhy_0976 [cheA] activates Calhy_0597 [cheY]/Calhy_0975 [cheY]/Calhy_2451 [cheY] and Calhy_1884 [cheB]/Calhy_2320 [cheB] by phosphorylation.
- Calhy_1884 [cheB]/Calhy_2320 [cheB] activates and inhibits Calhy_0109 [mcp] group (Calhy_0109 [mcp], Calhy_0454 [mcp], Calhy_0978 [mcp], Calhy_1604 [mcp], Calhy_2382 [mcp], Calhy_2411 [mcp], Calhy_2599 [mcp]) by demethylation.
- Calhy_0109 [mcp] group activates the complex of Calhy_0608 [cheW]/Calhy_0650 [cheW]/Calhy_0977 [cheW] + Calhy_0607 [cheA]/Calhy_0976 [cheA].
- Calhy_0597 [cheY]/Calhy_0975 [cheY]/Calhy_2451 [cheY] acts indirectly on the complex of Calhy_0596 [fliN] + Calhy_0595 [fliM] + Calhy_0584 [fliG].
- Calhy_0597 [cheY]/Calhy_0975 [cheY]/Calhy_2451 [cheY] dissociates from Calhy_0609 [cheC].
- Calhy_0609 [cheC] binds Calhy_0610 [cheD].
- Calhy_0610 [cheD] activates Calhy_0109 [mcp] group.
- The complex of Calhy_0596 [fliN] + Calhy_0595 [fliM] + Calhy_0584 [fliG] acts indirectly on the complex of Calhy_1664 [motA] + Calhy_1663 [motB].
- Calhy_1852 [cheR] activates and inhibits Calhy_0109 [mcp] group by methylation.
- Calhy_0623 [cheX] inhibits Calhy_0597 [cheY]/Calhy_0975 [cheY]/Calhy_2451 [cheY] by dephosphorylation.
- Calhy_0596 [fliN] inhibits Calhy_0597 [cheY]/Calhy_0975 [cheY]/Calhy_2451 [cheY] by dephosphorylation.
- D-Ribose activates Calhy_0488 [rbsB]/Calhy_0681 [rbsB]/Calhy_2345 [rbsB].
- D-Galactose activates Calhy_0114 [mglB].

## Genes
- Calhy_0109: methyl-accepting chemotaxis sensory transducer [K03406]
- Calhy_0454: methyl-accepting chemotaxis sensory transducer [K03406]
- Calhy_0978: methyl-accepting chemotaxis sensory transducer [K03406]
- Calhy_1604: methyl-accepting chemotaxis sensory transducer with Cache sensor [K03406]
- Calhy_2382: methyl-accepting chemotaxis sensory transducer [K03406]
- Calhy_2411: methyl-accepting chemotaxis sensory transducer [K03406]
- Calhy_2599: methyl-accepting chemotaxis sensory transducer [K03406]
- Calhy_0488: periplasmic binding protein/LacI transcriptional regulator [K10439]
- Calhy_0681: periplasmic binding protein/LacI transcriptional regulator [K10439]
- Calhy_2345: ABC-type sugar transport system periplasmic component-like protein [K10439]
- Calhy_0114: D-galactose ABC transporter substrate binding protein precursor [K10540]
- Calhy_0607: CheA signal transduction histidine kinase [K03407; EC 2.7.13.3]
- Calhy_0976: CheA signal transduction histidine kinase [K03407; EC 2.7.13.3]
- Calhy_0608: CheW protein [K03408]
- Calhy_0650: CheW protein [K03408]
- Calhy_0977: CheW protein [K03408]
- Calhy_0597: response regulator receiver protein [K03413]
- Calhy_0975: response regulator receiver protein [K03413]
- Calhy_2451: response regulator receiver protein [K03413]
- Calhy_0609: CheC, inhibitor of MCP methylation [K03410]
- Calhy_0623: CheC domain protein [K03409]
- Calhy_1884: response regulator receiver modulated CheB methylesterase [K03412; EC 3.1.1.61, 3.5.1.44]
- Calhy_2320: response regulator receiver modulated CheB methylesterase [K03412; EC 3.1.1.61, 3.5.1.44]
- Calhy_0610: CheD [K03411; EC 3.5.1.44]
- Calhy_1852: MCP methyltransferase, CheR-type [K00575; EC 2.1.1.80]
- Calhy_0584: flagellar motor switch protein FliG [K02410]
- Calhy_0595: flagellar motor switch protein FliM [K02416]
- Calhy_0596: CheC, inhibitor of MCP methylation / FliN fusion protein [K02417]
- Calhy_1664: MotA/TolQ/ExbB proton channel [K02556]
- Calhy_1663: OmpA/MotB domain protein [K02557]
